EMBL GEMs Pseudohongiella spirulinae KCTC 32221: Aromatic Compounds Degradation, B Ketoadipate pathway
Organism: Pseudohongiella spirulinae KCTC 32221
10 reactions and 1 gene.
The model file names no subsystems; reactions are grouped by the subsystem or pathway that their identifiers have in BiGG, VMH, KEGG or MetaCyc, so a group may be only a fragment of its pathway.

- 4-Hydroxybenzoate + H+ + NADPH + O2 → H2O + NADP+ + 3,4-Dihydroxybenzoate in the cytosol. 4 hydroxybenzoate NADPHoxygen oxidoreductase  3 hydroxylating (EC 1.14.13.33), no gene assigned.
- O2 + 3,4-Dihydroxybenzoate → 2 H+ + Cis,cis-Butadiene-1,2,4-tricarboxylate in the cytosol. Protocatechuate 3 4 dioxygenase (EC 1.13.11.3), no gene assigned.
- H+ + Cis,cis-Butadiene-1,2,4-tricarboxylate → 4-Carboxymuconolactone in the cytosol. MUCCY kt (EC 5.5.1.2), no gene assigned.
- H+ + NADH + O2 + Benzoate → NAD+ + Cis-1,2-Dihydroxycyclohexa-3,5-diene-1-carboxylate in the cytosol. Benzoate 1,2-dioxygenase (EC 1.14.12.10), no gene assigned.
- NAD+ + Cis-1,2-Dihydroxycyclohexa-3,5-diene-1-carboxylate → CO2 + NADH + Catechol in the cytosol. 1,2-dihydrodihydroxybenzoate dehydrogenase (EC 1.3.1.25), no gene assigned.
- O2 + Catechol → 2 H+ + Cis,cis-Muconate in the cytosol. Catechol 1,2-dioxygenase; (EC 1.13.11.1), no gene assigned.
- H+ + Cis,cis-Muconate ⇌ Mucolactone in the cytosol. Muconate cycloisomerase (EC 5.5.1.1), no gene assigned.
- Mucolactone ⇌ 5-Oxo-4,5-dihydrofuran-2-acetate in the cytosol. Mucolactone isomerase (EC 5.3.3.4), no gene assigned.
- H2O + 5-Oxo-4,5-dihydrofuran-2-acetate → H+ + 3-Oxoadipate in the cytosol. 3-oxoadipate enol-lactone hydrolase (EC 3.1.1.24), encoded by WP_058020703.1.
- Succinyl-CoA + 3-Oxoadipate → 3-Oxoadipyl-CoA + Succinate in the cytosol. 3-oxoadipate CoA-transferase (EC 2.8.3.6), no gene assigned.